L-cysteine biosynthesis in Crypturellus undulatus

Class: Amino-acid biosynthesis. Proteins placed by automatic annotation (unreviewed entries).

Sub-pathway: L-cysteine from L-homocysteine and L-serine
Step 2 of 2: cystathionine gamma-lyase (EC 4.4.1.1); homocysteine desulfhydrase (EC 4.4.1.2). Genes: Cth (CRYUND_R14270, A0A7K4LAJ6)
  L,L-cystathionine + H2O = 2-oxobutanoate + L-cysteine + NH4(+) [RHEA:14005]
  L-homocysteine + H2O = 2-oxobutanoate + hydrogen sulfide + NH4(+) + H(+) [RHEA:14501]
  L-cysteine + H2O = hydrogen sulfide + pyruvate + NH4(+) + H(+) [RHEA:24931]
  L-homoserine = 2-oxobutanoate + NH4(+) [RHEA:24923]
  L-selenocystathionine + H2O = L-selenocysteine + 2-oxobutanoate + NH4(+) [RHEA:31151]
